Pathway: Ribosome - Phytophthora sojae
KEGG pathway psoj03010
Organism: Phytophthora sojae (Eukaryotes > Protists > Stramenopiles > Oomycetes)
The steps and any description are KEGG's general ones. This genome's genes are matched to them by orthology.
Class: Genetic Information Processing > Translation

Genes:
PHYSODRAFT_293849: Mitochondrial/chloroplast ribosomal protein L13 [K02871]
PHYSODRAFT_354959: hypothetical protein [K02876]
PHYSODRAFT_354168: hypothetical protein [K02882]
PHYSODRAFT_353704: hypothetical protein [K02893]
PHYSODRAFT_286711: hypothetical protein [K02905]
PHYSODRAFT_354482: hypothetical protein [K02910]
PHYSODRAFT_353829: hypothetical protein [K02914]
PHYSODRAFT_310652: hypothetical protein [K02915]
PHYSODRAFT_355317: hypothetical protein [K02920]
PHYSODRAFT_355302: hypothetical protein [K02922]
PHYSODRAFT_284116: hypothetical protein [K02925]
PHYSODRAFT_262785: hypothetical protein [K02927]
PHYSODRAFT_467796: hypothetical protein [K02927]
PHYSODRAFT_289114: hypothetical protein [K02929]
PHYSODRAFT_353589: hypothetical protein [K02930]
rpl6 (PhsooMp44): large subunit ribosomal protein L6 [K02933]
PHYSODRAFT_353422: Mitochondrial/chloroplast ribosomal protein L12 [K02935]
PHYSODRAFT_370958: hypothetical protein [K02936]
PHYSODRAFT_353367: hypothetical protein [K02943]
PHYSODRAFT_353636: hypothetical protein [K02949]
PHYSODRAFT_510154: hypothetical protein [K02951]
rps14 (PhsooMp42): small subunit ribosomal protein S14 [K02954]
PHYSODRAFT_511360: hypothetical protein [K02956]
PHYSODRAFT_547007: hypothetical protein [K02961]
PHYSODRAFT_286615: hypothetical protein [K02971]
PHYSODRAFT_355273: hypothetical protein [K02973]
PHYSODRAFT_285079: hypothetical protein [K02974]
PHYSODRAFT_354735: hypothetical protein [K02977]
PHYSODRAFT_355036: hypothetical protein [K02977]
PHYSODRAFT_504947: hypothetical protein [K02980]
rps3 (PhsooMp38): small subunit ribosomal protein S3 [K02982]
PHYSODRAFT_284114: hypothetical protein [K02983]
rps4 (PhsooMp46): small subunit ribosomal protein S4 [K02986]
PHYSODRAFT_285573: hypothetical protein [K02998]
PHYSODRAFT_566722: hypothetical protein [K17408]
PHYSODRAFT_284634: hypothetical protein [K17424]
PHYSODRAFT_252435: hypothetical protein [K17430]
PhsooMr02: mitochondrial 18S/15S ribosomal RNA [K26193]
PhsooMr01: mitochondrial 26S/21S ribosomal RNA [K26194]
